Pathway: beta-Alanine metabolism - Alteromonas marina
KEGG pathway amab00410
Organism: Alteromonas marina (Prokaryotes > Bacteria > other Gammaproteobacteria > Alteromonas)
Derived from the reference map by orthology, which does not show that the pathway is active here.
Only part of this genome's gene assignments is listed here.
Class: Metabolism > Metabolism of other amino acids

Reactions
- Propenoyl-CoA <=> 3-Hydroxypropionyl-CoA. 3-Hydroxypropionyl-CoA <=> Propenoyl-CoA + H2O (R03045, EC 4.2.1.17). Catalysed by 3-hydroxyacyl-CoA dehydrogenase / enoyl-CoA hydratase / 3-hydroxybutyryl-CoA epimerase: fadJ (ACI7YQ_05920); 3-hydroxyacyl-CoA dehydrogenase / enoyl-CoA hydratase / 3-hydroxybutyryl-CoA epimerase / enoyl-CoA isomerase: fadB (ACI7YQ_02550).
- 3-Oxopropanoate => Acetyl-CoA. 3-Oxopropanoate + CoA + NAD+ <=> Acetyl-CoA + CO2 + NADH + H+ (R00705, EC 1.2.1.18, 1.2.1.27). Catalysed by malonate-semialdehyde dehydrogenase (acetylating) / methylmalonate-semialdehyde dehydrogenase: ACI7YQ_15630, ACI7YQ_16250.
- 3-Oxopropanoate => Acetyl-CoA. 3-Oxopropanoate + CoA + NADP+ <=> Acetyl-CoA + CO2 + NADPH + H+ (R00706, EC 1.2.1.18). Catalysed by malonate-semialdehyde dehydrogenase (acetylating) / methylmalonate-semialdehyde dehydrogenase: ACI7YQ_15630, ACI7YQ_16250.
- beta-Alanine => Pantothenate. ATP + (R)-Pantoate + beta-Alanine <=> AMP + Diphosphate + Pantothenate (R02473, EC 6.3.2.1). Catalysed by pantoate--beta-alanine ligase: panC (ACI7YQ_17415).
- L-Aspartate => beta-Alanine. L-Aspartate <=> beta-Alanine + CO2 (R00489, EC 4.1.1.15). Catalysed by glutamate decarboxylase: panP (ACI7YQ_17420).
- 3-Aminopropanal => beta-Alanine. 3-Aminopropanal + NAD+ + H2O <=> beta-Alanine + NADH + H+ (R00904, EC 1.2.1.3). Catalysed by aldehyde dehydrogenase (NAD+): ACI7YQ_02305.
- 4-Aminobutyraldehyde => 4-Aminobutanoate. 4-Aminobutyraldehyde + NAD+ + H2O <=> 4-Aminobutanoate + NADH + H+ (R02549, EC 1.2.1.3). Catalysed by aldehyde dehydrogenase (NAD+): ACI7YQ_02305.
